# Sphingolipid metabolism - Macrosteles quadrilineatus (aster leafhopper)
KEGG pathway mqu00600
Organism: Macrosteles quadrilineatus (aster leafhopper) (Eukaryotes > Animals > Insects > other Insecta)
The steps and any description are KEGG's general ones. This genome's genes are matched to them by orthology.
Class: Metabolism > Lipid metabolism

[Sphingosine biosynthesis (module M00099, complete in this genome)]
Step 1: Palmitoyl-CoA => 3-Dehydrosphinganine. Palmitoyl-CoA + L-Serine <=> 3-Dehydrosphinganine + CoA + CO2 (R01281, EC 2.3.1.50). Catalysed by serine palmitoyltransferase: lace (128986416), 128990352, 128998727, 129005627.
Step 2: 3-Dehydrosphinganine => Sphinganine. Sphinganine + NADP+ <=> 3-Dehydrosphinganine + NADPH + H+ (R02978, EC 1.1.1.102). Catalysed by 3-dehydrosphinganine reductase: Kdsr (129002195).
Step 3: Sphinganine => Dihydroceramide. Acyl-CoA + Sphinganine <=> CoA + Dihydroceramide (R06517, EC 2.3.1.291). Catalysed by sphingoid base N-palmitoyltransferase: 128989643, 128989688.
Step 4: Dihydroceramide => N-Acylsphingosine. Dihydroceramide + 2 Ferrocytochrome b5 + Oxygen + 2 H+ <=> N-Acylsphingosine + 2 Ferricytochrome b5 + 2 H2O (R06519, EC 1.14.19.17). Catalysed by sphingolipid 4-desaturase/C4-monooxygenase: 128988493, 128988495.
Step 5: N-Acylsphingosine => Sphingosine. N-Acylsphingosine + H2O <=> Fatty acid + Sphingosine (R01494, EC 3.5.1.23). Catalysed by acid ceramidase: 128985576; neutral ceramidase: CDase (128988616).

[Further reactions]
* Dihydroceramide => Sphinganine. Dihydroceramide + H2O <=> Fatty acid + Sphinganine (R06518, EC 3.5.1.23). Catalysed by dihydroceramidase: 128990675, 128990898; acid ceramidase: 128985576; neutral ceramidase: CDase.
* Phytoceramide => Phytosphingosine. Phytoceramide + H2O <=> Fatty acid + Phytosphingosine (R06528, EC 3.5.1.23). Catalysed by acid ceramidase: 128985576; neutral ceramidase: CDase.
* N-Acylsphingosine <=> Sphingomyelin. N-Acylsphingosine + Phosphatidylcholine <=> Sphingomyelin + 1,2-Diacyl-sn-glycerol (R08969, EC 2.7.8.27). Catalysed by sphingomyelin synthase / ceramide phosphoethanolamine synthase / phosphatidylethanolamine phospholipase C: 128985442.
* N-Acylsphingosine => Ceramide phosphoethanolamine. Phosphatidylethanolamine + N-Acylsphingosine <=> Ceramide phosphoethanolamine + 1,2-Diacyl-sn-glycerol (R13541, EC 2.7.8.48). Catalysed by sphingomyelin synthase / ceramide phosphoethanolamine synthase / phosphatidylethanolamine phospholipase C: 128985442.
* Sphingosine => N-Acylsphingosine. Acyl-CoA + Sphingosine <=> CoA + N-Acylsphingosine (R01496, EC 2.3.1.291). Catalysed by sphingoid base N-palmitoyltransferase: 128989643, 128989688.

[Modules complete in this genome]
* Sphingosine biosynthesis (M00099)
* Sphingosine degradation (M00100)
* Ceramide biosynthesis (M00094)
